Organism: Solanum tuberosum
Source: MapMan bin assignment (Mercator4 v7, UniTato)

Genes assigned to this bin (1):
- Soltu.DM.07G014930

MapMan bin: Protein homeostasis > ubiquitin-proteasome system > 26S proteasome > 20S core particle > assembly > PAC1-PAC2 assembly chaperone complex > associated component *(PBAC5)
Identifier: 19.2.5.1.3.1.3
Parent bin: Protein homeostasis > ubiquitin-proteasome system > 26S proteasome > 20S core particle > assembly > PAC1-PAC2 assembly chaperone complex
